One subsystem of Gut microbiome atlas model msp_0525, a genome-scale metabolic model of unclassified Muribaculaceae (metagenomic species pangenome msp_0525): 3 reactions.
The model file names no subsystems; reactions are grouped by the subsystem or pathway that their identifiers have in BiGG, VMH, KEGG or MetaCyc, so a group may be only a fragment of its pathway.

1. rxn04285, EC 2.6.1.89
   2-Oxoglutarate + dTDP-3-amino-3,6-dideoxy-D-glucose -> L-Glutamate + dTDP-3-oxo-6-deoxy-D-glucose  (cytosol)

2. rxn04288, EC 2.6.1.-
   2-Oxoglutarate + dTDP-3-amino-3,4,6-trideoxy-D-glucose -> L-Glutamate + dTDP-3-oxo-4,6-dideoxy-D-glucose  (cytosol)

3. dTDP-4-oxo-2,6-dideoxy-D-glucose:NADP+ 3-oxidoreductase, EC 1.1.1.-
   NADPH + H+ + dTDP-3,4-dioxo-2,6-dideoxy-D-glucose <-> NADP + dTDP-4-oxo-2,6-dideoxy-D-glucose  (cytosol)

Subsystem: Polyketide sugar unit biosynthesis